Organism: Mus musculus (translated from human by orthology)
Evidence: text mining, prediction, high-throughput screens or automatic expansion of pathway diagrams; not curated as such by hand

Text-mined or predicted regulation:
1. Transcription factors without a cited paper, each regulates transcription of [this gene product]: Ctcf, Egr1, Ets1, Tfap2c [PAZAR, DoRothEA confidence D]

Target: Clba1
Identifier: Q8BHN9
Protein name: Uncharacterized protein CLBA1